EMBL GEMs Euryhalocaulis caribicus JL2009: Folate biosynthesis
Organism: Euryhalocaulis caribicus JL2009
3 reactions and 2 genes.
The model file names no subsystems; reactions are grouped by the subsystem or pathway that their identifiers have in BiGG, VMH, KEGG or MetaCyc, so a group may be only a fragment of its pathway.

- Dihydroneopterin → Glycolaldehyde + 2 Amino 4 hydroxy 6 hydroxymethyl 7 8 dihydropteridine in the cytosol. Dihydroneopterin aldolase, no gene assigned.
- 4-Aminobenzoate + 2 Amino 4 hydroxy 6 hydroxymethyl 7 8 dihydropteridine → Dihydropteroate + H2O in the cytosol. Dihydropteroate synthase, encoded by WP_022697042.1.
- Chorismate + Ammonium → 4-amino-4-deoxychorismate + H2O in the cytosol. PABB (EC 2.6.1.85), encoded by WP_022699245.1.

Genes: WP_022697042.1, WP_022699245.1